Phospholipid metabolism in Hungatella hathewayi WAL-18680

Class: Lipid metabolism. Proteins placed by automatic annotation (unreviewed entries).

Member: acyl phosphate:glycerol-3-phosphate acyltransferase (EC 2.3.1.275). Genes: plsY (HMPREF9473_02650, G5IGM2)
  an acyl phosphate + sn-glycerol 3-phosphate = a 1-acyl-sn-glycero-3-phosphate + phosphate [RHEA:34075]
Member: phosphate acyltransferase (EC 2.3.1.274). Genes: plsX (HMPREF9473_02403, G5IFX5)
  a fatty acyl-[ACP] + phosphate = an acyl phosphate + holo-[ACP] [RHEA:42292]
